A KEGG organism pathway
Organism: Candidatus Tenderia electrophaga (Prokaryotes > Bacteria > other Gammaproteobacteria > Tenderia)
Derived from the reference map by orthology, which does not show that the pathway is active here.

Reaction sequence 1 (genes listed for only part of it)
1) D-Ribulose 1,5-bisphosphate => 2-Phosphoglycolate + 3-Phospho-D-glycerate. D-Ribulose 1,5-bisphosphate + Oxygen <=> 3-Phospho-D-glycerate + 2-Phosphoglycolate (R03140, EC 4.1.1.39). Catalysed by ribulose-bisphosphate carboxylase large chain: rbcL (Tel_01105), rbcL (Tel_03295); ribulose-bisphosphate carboxylase small chain: Tel_01110, Tel_03300.
2) 2-Phosphoglycolate => Glycolate. 2-Phosphoglycolate + H2O <=> Glycolate + Orthophosphate (R01334, EC 3.1.3.18). Catalysed by phosphoglycolate phosphatase: Tel_09655, Tel_16390.
3) Glycolate + Oxygen <=> Glyoxylate + Hydrogen peroxide (R00475, EC 1.1.3.15). Catalysed by glycolate dehydrogenase FAD-linked subunit: Tel_06050; glycolate dehydrogenase FAD-binding subunit: glcE (Tel_06045); glycolate dehydrogenase iron-sulfur subunit: glcF (Tel_06040), Tel_16460.
4) Hydrogen peroxide => Oxygen. 2 Hydrogen peroxide <=> Oxygen + 2 H2O (R00009, EC 1.11.1.6). Catalysed by catalase: Tel_06700, Tel_07535.
5) From the product of step 3: Glyoxylate + L-Glutamate => 2-Oxoglutarate + Glycine. Glycine + 2-Oxoglutarate <=> Glyoxylate + L-Glutamate (R00372, EC 2.6.1.44). Catalysed by alanine-glyoxylate transaminase / serine-glyoxylate transaminase / serine-pyruvate transaminase: Tel_06035.
Alternative to step 5: Glyoxylate => Glycine. L-Alanine + Glyoxylate <=> Pyruvate + Glycine (R00369, EC 2.6.1.44). Catalysed by alanine-glyoxylate transaminase / serine-glyoxylate transaminase / serine-pyruvate transaminase: Tel_06035.
6) Glycine => L-Serine. 5,10-Methylenetetrahydrofolate + Glycine + H2O <=> Tetrahydrofolate + L-Serine (R00945, EC 2.1.2.1). Catalysed by glycine hydroxymethyltransferase: glyA (Tel_01175).
7) L-Serine + Glyoxylate <=> Hydroxypyruvate + Glycine (R00588, EC 2.6.1.45). Catalysed by alanine-glyoxylate transaminase / serine-glyoxylate transaminase / serine-pyruvate transaminase: Tel_06035.
8) Hydroxypyruvate => D-Glycerate. D-Glycerate + NAD+ <=> Hydroxypyruvate + NADH + H+ (R01388, EC 1.1.1.29). Catalysed by glycerate dehydrogenase: Tel_09885.
9) D-Glycerate => 3-Phospho-D-glycerate. Reaction R01514. No gene is listed for this step.
10) From the product of step 7: Glycine => Ammonia. Glycine + Tetrahydrofolate + NAD+ <=> 5,10-Methylenetetrahydrofolate + Ammonia + CO2 + NADH + H+ (R01221, EC 1.4.1.27). Catalysed by glycine cleavage system P protein (glycine dehydrogenase) subunit 1: Tel_01875; glycine cleavage system P protein (glycine dehydrogenase) subunit 2: Tel_01885; dihydrolipoyl dehydrogenase: Tel_04480, Tel_06955, Tel_12345; glycine cleavage system T protein (aminomethyltransferase): gcvT (Tel_01865); glycine cleavage system H protein: Tel_01870.

Further reactions
Acetyl-CoA => Acetoacetyl-CoA. 2 Acetyl-CoA <=> CoA + Acetoacetyl-CoA (R00238, EC 2.3.1.9). Catalysed by acetyl-CoA C-acetyltransferase: Tel_15660.
Acetyl-CoA + Oxaloacetate <=> Citrate. Citrate + CoA <=> Acetyl-CoA + H2O + Oxaloacetate (R00351, EC 2.3.3.1). Catalysed by citrate synthase: gltA (Tel_14205).
Citrate <=> cis-Aconitate. Citrate <=> cis-Aconitate + H2O (R01325, EC 4.2.1.3). Catalysed by aconitate hydratase 2 / 2-methylisocitrate dehydratase: Tel_04835; aconitate hydratase A / 2-methylisocitrate dehydratase: acnA (Tel_04810).
cis-Aconitate <=> Isocitrate. Isocitrate <=> cis-Aconitate + H2O (R01900, EC 4.2.1.3). Catalysed by aconitate hydratase 2 / 2-methylisocitrate dehydratase: Tel_04835; aconitate hydratase A / 2-methylisocitrate dehydratase: acnA.
Glycolate => Glyoxylate. Glycolate + Acceptor <=> Glyoxylate + Reduced acceptor (R00476, EC 1.1.99.14). Catalysed by glycolate dehydrogenase FAD-linked subunit: Tel_06050; glycolate dehydrogenase FAD-binding subunit: glcE; glycolate dehydrogenase iron-sulfur subunit: glcF, Tel_16460.
Glycolate <=> Glyoxylate. Glycolate + NAD+ <=> Glyoxylate + NADH + H+ (R00717, EC 1.1.1.29). Catalysed by glycerate dehydrogenase: Tel_09885.
L-Glutamate => L-Glutamine. ATP + L-Glutamate + Ammonia <=> ADP + Orthophosphate + L-Glutamine (R00253, EC 6.3.1.2). Catalysed by glutamine synthetase: glnA (Tel_02425).
D-Glycerate <=> 2-Hydroxy-3-oxopropanoate. D-Glycerate + NAD+ <=> 2-Hydroxy-3-oxopropanoate + NADH + H+ (R01745, EC 1.1.1.60). Catalysed by 2-hydroxy-3-oxopropionate reductase: Tel_01610.
D-Glycerate <=> 2-Hydroxy-3-oxopropanoate. D-Glycerate + NADP+ <=> 2-Hydroxy-3-oxopropanoate + NADPH + H+ (R01747, EC 1.1.1.60). Catalysed by 2-hydroxy-3-oxopropionate reductase: Tel_01610.
D-Glycerate => 2-Phospho-D-glycerate. D-Glycerate + ATP <=> 2-Phospho-D-glycerate + ADP (R08572, EC 2.7.1.165). Catalysed by glycerate 2-kinase: Tel_13310.
Acetate => Acetyl-CoA. ATP + Acetate + CoA <=> AMP + Diphosphate + Acetyl-CoA (R00235, EC 6.2.1.1). Catalysed by acetyl-CoA synthetase: Tel_10300.

Name of this pathway: Glyoxylate and dicarboxylate metabolism - Candidatus Tenderia electrophaga
KEGG pathway tee00630
Class: Metabolism > Carbohydrate metabolism

Modules complete in this genome
Glycine cleavage system (M00621)
